One subsystem of EMBL GEMs Azospirillum halopraeferens DSM 3675, a genome-scale metabolic model of Azospirillum halopraeferens DSM 3675: 17 reactions and 8 genes.
The model file names no subsystems; reactions are grouped by the subsystem or pathway that their identifiers have in BiGG, VMH, KEGG or MetaCyc, so a group may be only a fragment of its pathway.

1. Catechol 2 3 dioxygenase, EC 1.13.11.2
   O2 + Catechol -> 2-Hydroxymuconate semialdehyde  (cytosol)
   Genes: WP_029010053.1

2. 2 Hydroxymuconate semialdehyde, EC 1.2.1.85
   H2O + NAD+ + 2-Hydroxymuconate semialdehyde -> 3 H+ + NADH + 2-Hydroxymuconate  (cytosol)
   Genes: WP_084536828.1

3. 4 oxalocrotonate tautomerase, EC 5.3.2.6
   2-Hydroxymuconate <-> 4-oxalocrotonate  (cytosol)
   Genes: WP_029010060.1

4. 4 oxalocrotonate decarboxylase
   H+ + 4-oxalocrotonate -> CO2 + 2-Oxopent-4-enoate  (cytosol)
   Genes: WP_035694186.1

5. 2 hydroxymuconic semi aldehyde, EC 3.7.1.9
   H2O + 2-Hydroxymuconate semialdehyde -> Formate + 2 H+ + 2-Oxopent-4-enoate  (cytosol)
   Genes: WP_029010045.1

6. Toluene monooxygenase  pWW0, EC 1.14.13.-
   H+ + NADH + O2 + P-methyltoluene -> H2O + NAD+ + 4-methylbenzyl alcohol  (cytosol)

7. Benzyl alcohol dehydrogenase, EC 1.1.1.90
   NAD+ + 4-methylbenzyl alcohol -> H+ + NADH + P-methylbenzaldehyde  (cytosol)
   Genes: WP_029008346.1

8. Benzaldehyde dehydrogenase, EC 1.2.1.28, 1.2.1.3, 1.2.1.7
   H2O + NAD+ + P-methylbenzaldehyde -> 2 H+ + NADH + P-toluate  (cytosol)

9. Benzoate 1 2 dioxygenase, EC 1.14.12.-
   H+ + NADH + O2 + P-toluate -> NAD+ + Cis-1,2-Dihydroxy-4-methylcyclohexa-3,5-diene-1-carboxylate  (cytosol)

10. 1 2 dihydrodihydroxybenzoate dehydrogenase, EC 1.3.1.67
   NAD+ + Cis-1,2-Dihydroxy-4-methylcyclohexa-3,5-diene-1-carboxylate -> CO2 + NADH + 4-Methylcatechol  (cytosol)

11. Catechol 2 3 dioxygenase, EC 1.13.11.2
   O2 + 4-Methylcatechol -> H+ + 2-Hydroxy-5-methyl-cis,cis-muconic semialdehyde  (cytosol)
   Genes: WP_029010053.1

12. 2 Hydroxymuconate semialdehyde, EC 1.2.1.85
   H2O + NAD+ + 2-Hydroxy-5-methyl-cis,cis-muconic semialdehyde -> 2 H+ + NADH + 2-Hydroxy-5-methyl-cis,cis-muconate  (cytosol)
   Genes: WP_084536828.1

13. 4 oxalocrotonate tautomerase  pXylene, EC 5.3.2.6
   2-Hydroxy-5-methyl-cis,cis-muconate <-> 2-oxo-5-methyl-cis-muconate  (cytosol)
   Genes: WP_029010060.1

14. 4 oxalocrotonate decarboxylase p xylene, EC 4.1.1.77
   H+ + 2-oxo-5-methyl-cis-muconate -> CO2 + 2-Hydroxy-cis-hex-2,4-dienoate  (cytosol)
   Genes: WP_035694186.1

15. 2 oxopent 4 enoate hydratase p xylene, EC 4.2.1.132
   H2O + 2-Hydroxy-cis-hex-2,4-dienoate -> 4-Hydroxy-2-oxohexanoic acid  (cytosol)
   Genes: WP_029010059.1

16. 4-hydroxy-2-oxopentanoate aldolase(p-xylene), EC 4.1.3.43
   4-Hydroxy-2-oxohexanoic acid -> Propanal + Pyruvate  (cytosol)
   Genes: WP_029010058.1

17. 2 hydroxymuconic semi aldehyde  p xylene, EC 3.7.1.9
   H2O + 2-Hydroxy-5-methyl-cis,cis-muconic semialdehyde -> Formate + H+ + 2-Hydroxy-cis-hex-2,4-dienoate  (cytosol)
   Genes: WP_029010045.1

Genes: WP_029008346.1, WP_029010053.1, WP_035694186.1, WP_029010060.1, WP_084536828.1, WP_029010045.1, WP_029010058.1, WP_029010059.1

Subsystem: Aromatic Compounds Degradation, Toluene Pathway